Organism: Arabidopsis lyrata
Source: AlyrataCyc enzyme list, placed on PMN pathways by enzyme name (computationally predicted pathway/genome database)

Steps:
1. 2 ATP + hydrogen carbonate + ammonium => 2 ADP + phosphate + carbamoyl phosphate + 2 H+ (EC 6.3.4.16)
   enzyme: ammonia-dependent carbamoyl-phosphate synthase, encoded by AL5G17190, AL1G43750
2. L-ornithine + carbamoyl phosphate <=> H+ + L-citrulline + phosphate (EC 2.1.3.3)
   enzyme: ornithine carbamoyltransferase, encoded by AL2G35250
   follows step 5
3. L-aspartate + L-citrulline + ATP => H+ + L-arginino-succinate + diphosphate + AMP (EC 6.3.4.5)
   enzyme: argininosuccinate synthase, encoded by AL7G28350, AL9U11230, AL6G43690
4. L-arginino-succinate => L-arginine + fumarate (EC 4.3.2.1)
   enzyme: argininosuccinate lyase, encoded by AL6G21480
5. H2O + L-arginine => urea + L-ornithine (EC 3.5.3.1)
   enzyme: arginase, encoded by AL6G41660, AL6G42730, AL6G42680

Genes (10): AL5G17190, AL1G43750, AL2G35250, AL7G28350, AL9U11230, AL6G43690, AL6G21480, AL6G41660, AL6G42730, AL6G42680

Pathway name: urea cycle

Identifier: PWY-4984
Synonyms: Krebs ornithine cycle; Krebs-Henseleit cycle
Pathway class: Nitrogen Compound Metabolism
Evidence in the reference record: computational

Summary (from the reference record of this pathway):
General background: L-arginine is an essential protein amino acid which is involved in a variety of vital cellular and developmental functions and is metabolized in several pathways, e.g. in the urea cycle (this pathway). Arginine contributes to the biosynthesis of polyamines (compare superpathway of polyamine biosynthesis), represents a storage and transport form of nitrogen and is a precursor for the formation of the signaling molecule nitric oxide (NO) (see citrulline-nitric oxide cycle) [PMID 13958361]. It has been shown that in plants arginine embodies the highest amount of free amino acid nitrogen which can reach up to 50% in developing seedlings [PMID 16666818]. In this cycle urea is formed from two amino groups stemming from arginine and ammonia. In comparison to ammonia urea is a rather nontoxic compound and may serve as storage compound for recyclable nitrogen. About the pathway: Most but not all enzymes involved in the urea cycle have been characterized in plants. While information about argininosuccinate synthase and carbamoyl phosphate synthase (ammonia) remains sparse the three residual enzymes, ornithine carbamoyltransferase, argininosuccinate lyase and arginase have been distinguished in Arabidopsis thaliana. The cDNA encoding for ornithine carbamoyltransferase (OTC) catalyzing the formation of citrulline has been identified from a T-DNA-tagged mutant [PMID 10561504] and the argininosuccinate lyase, the enzyme that reversibly converts argininosuccinate to arginine and fumarate has been partially purified from Arabidopsis [PMID 17651442]. The last step in the pathway the hydrolyzation of arginine to form ornithine under the liberation of urea is catalyzed by arginase. The enzymatic activity has bee confirmed by functional complementation of an arginase-deficient yeast mutant [PMID 7770544]. Arginase has been localized to mitochondria in soybean [PMID 10787060] which is also expected to be the case for other plants. Therefore arginine must enter the mitochondrion for further metabolization (e.g. arginase), and the resulting ornithine is exported from this organelle indicating the existence of amino acid transporters involved in the pathway. Recently mitochondrial transporters specific for arginine have been found and characterized in Arabidopsis supporting the current view of the pathway [PMID 16730327].
